# Coenzyme metabolism > tetrapyrrole biosynthesis

Organism: Spirodela polyrhiza
Source: MapMan bin assignment (MapMan store resource 545)

Coenzyme metabolism > tetrapyrrole biosynthesis > 5-aminolevulinic acid formation (7):
spipo0g0023900, spipo0g0031700, spipo10g0019500, spipo13g0023500, spipo2g0126400, spipo4g0058400, spipo5g0008700

Coenzyme metabolism > tetrapyrrole biosynthesis > uroporphyrinogen III formation (3):
- spipo12g0014300
- spipo2g0046300
- spipo5g0040400

Coenzyme metabolism > tetrapyrrole biosynthesis > siroheme biosynthesis (2):
spipo20g0018200 spipo21g0042500

Coenzyme metabolism > tetrapyrrole biosynthesis > protoporphyrin IX formation (6):
spipo22g0044200, spipo6g0014700, spipo29g0014200, spipo5g0045800, spipo4g0037900, spipo22g0027100

Coenzyme metabolism > tetrapyrrole biosynthesis > heme biosynthesis and modification (6):
spipo22g0005900 spipo21g0001300 spipo9g0038500 spipo2g0066200 spipo4g0076800 spipo15g0018700

Identifier: 7.12
Parent bin: Coenzyme metabolism
Child terms with annotated genes: Coenzyme metabolism > tetrapyrrole biosynthesis > 5-aminolevulinic acid formation (7); Coenzyme metabolism > tetrapyrrole biosynthesis > uroporphyrinogen III formation (3); Coenzyme metabolism > tetrapyrrole biosynthesis > siroheme biosynthesis (2); Coenzyme metabolism > tetrapyrrole biosynthesis > protoporphyrin IX formation (6); Coenzyme metabolism > tetrapyrrole biosynthesis > heme biosynthesis and modification (6)
